# Ascorbate Metabolism (SMP0385227)

Organism: Prevotella bivia DSM 20514
Category: Metabolite Pathway / Metabolic
Propagated by homology from SMP0000814

## Reactions among these elements
1. Hydrogen peroxide + Hydrogen Ion + 2 Ascorbic acid => Dehydroascorbic acid + Ascorbic acid + 2 Water
2. Dehydroascorbic acid => 2,3-Diketo-L-gulonate + Hydrogen Ion
3. Dehydroascorbic acid + Water => dehydroascorbate (bicyclic form)
4. dehydroascorbate (bicyclic form) => Hydrogen Ion + 2,3-Diketo-L-gulonate

## Proteins
Beta-lactamase; Glycerol kinase; Biosynthetic arginine decarboxylase; Uncharacterized protein; NADH-quinone oxidoreductase subunit H; GDP-L-fucose synthase; Membrane protein

## Genes in the diagram
PrebiDRAFT_1970, glpK, speA, PrebiDRAFT_1704, PrebiDRAFT_1742, PrebiDRAFT_1797, PrebiDRAFT_1247, nuoH, PrebiDRAFT_2146, fcl, PrebiDRAFT_0864, PrebiDRAFT_2219, PrebiDRAFT_0624

## Compounds and other labels in the diagram
2,3-Diketo-L-gulonate; 3-Dehydro-L-gulonate; 3-keto-L-gulonate 6-phosphate; Adenosine diphosphate; Adenosine triphosphate; Ascorbic acid; Carbon dioxide; dehydroascorbate (bicyclic form); Dehydroascorbic acid; Hydrogen Ion; Hydrogen peroxide; L-ascorbate 6-phosphate;  L-ribulose 5-phosphate; L-xylulose -5-phosphate; NAD; NADH; Phosphate; Water; Xylulose 5-phosphate

## Description
E. coli is able to utilize L-ascorbate (vitamin C) as the sole source of carbon under anaerobic and aerobic conditions. Ascorbic acid in the cytoplasm is processed through a spontaneous reaction with a hydrogen ion and hydrogen peroxide, producing water, dehydroascorbic acid and ascorbic acid. Dehydroascorbic acid reacts with water spontaneously producing an isomer, dehydroascorbate (bicyclic form). The compound then loses a hydrogen ion resulting in a 2,3-Diketo-L-gulonate which is then reduced through a NADH dependent 2,3 diketo-L-gulonate reductase, releasing a NAD and 3-Dehydro-L-gulonate. 3-Dehydro-L-gulonate is phosphorylated through an ATP mediated L-xylulose/3-keto-L-gulonate kinase resulting in an ADP, hydrogen ion and a 3-Keto-L-gulonate 6 phosphate. L-ascorbate can also be imported and converted to L-ascorbate-6-phosphate by the L-ascorbate PTS transporter. L-ascorbate-6-phosphate reacts with a probable L-ascorbate-6-phosphate lactonase ulaG, resulting in a 3-keto-L-gulonate 6-phosphate. The compound 3-keto-L-gulonate 6-phosphate can then be processed aerobically or anaerobically. Aerobic: 3-keto-L-gulonate 6-phosphate is decarboxylated by a 3-keto-L-gulonate-6-phosphate decarboxylase ulaD, releasing carbon dioxide and L-xylulose-5-phosphate, which is then changed into an isomer by L-ribulose-5-phosphate 3-epimerase ulaE, resulting in L-ribulose 5-phosphate. The product also changes into a different isomer through a L-ribulose-5-phosphate 4-epimerase ulaF resulting in Xylulose 5-phosphate, which is finally used as part of the pentose phosphate pathway. Anaerobic: 3-keto-L-gulonate 6-phosphate is decarboxylated by 3-keto-L-gulonate 6-phosphate decarboxylase sgbH, releasing carbon dioxide and L-xylulose-5-phosphate, which is changed into an isomer by predicted L-xylulose 5-phosphate 3-epimerase, resulting in L-ribulose 5-phosphate. The product again changes into a different isomer through a L-ribulose-5-phosphate 4-epimerase resulting in Xylulose 5-phosphate. Xylulose 5-phosphate then continues as part of the pentose phosphate pathway. Expression of the ula regulon is regulated by the L-ascorbate 6-phosphate-binding repressor UlaR and by cAMP-CRP. Under aerobic conditions, metabolism of L-ascorbate is hindered by the special reactivity and toxicity of this compound in the presence of oxygen.